Organism: Cyphomyrmex costatus. Proteins placed by automatic annotation (unreviewed entries).

Sub-pathway: L-kynurenine from L-tryptophan
Step 2 of 2: arylformamidase (EC 3.5.1.9). Genes: ALC62_01740 (A0A195D3R2)
  N-formyl-L-kynurenine + H2O = L-kynurenine + formate + H(+) [RHEA:13009]

Pathway: L-tryptophan degradation via kynurenine pathway (amino-acid degradation) in Cyphomyrmex costatus.
